Organism: Brachypodium distachyon
Source: BrachyCyc Gramene table (computationally predicted pathway/genome database)

Steps:
1. geranylgeranyl diphosphate => diphosphate + casbene (EC 4.2.3.8)
   enzyme: microtubule-based movement, encoded by BRADI4G04965
   enzyme: unnamed (annotated "metabolic process"), encoded by BRADI3G15956, BRADI5G01823, BRADI5G01766, BRADI3G14710, BRADI4G04987
   enzyme: rRNA processing, encoded by BRADI3G35027
   enzyme: lyase activity, encoded by BRADI5G01797

Genes (8): BRADI4G04965, BRADI3G15956, BRADI3G35027, BRADI5G01823, BRADI5G01766, BRADI3G14710, BRADI5G01797, BRADI4G04987

Pathway name: casbene biosynthesis

Identifier: PWY-6304
Pathway class: Diterpenoid Biosynthesis
Linked pathways: geranylgeranyl diphosphate -> geranylgeranyldiphosphate biosynthesis
Evidence in the reference record: computational

Summary (from the reference record of this pathway):
casbene is a diterpene hydrocarbon that is synthesized in castor Ricinus communis plants, within the young seeds [PMID 8954576]. It has been observed that casbene is biosynthesized as a response to fungal infection, particularly Rhizopus stolonifer. This fungus breaks down the plant cell wall and the fragments of oligogalactouronide are recognized as signal molecules [PMID 16662367]. Which in turn activates the synthesis of casbene [PMID 8078910]. Very little is known about the biosynthesis of phytoalexins or stress metobolites such as the antifungal molecule casbene. The enzyme catalyzing the formation of casbene is produced at higher levels when the plant is infected with the fungus, as a consequence of the production of fungal extracellular polygalactouronase enzyme [PMID 3985625]. This enzyme degrades the plant cell wall and its products acts as the elicitor of the enzyme casbene synthetase [PMID 16661728], [PMID 16660566].
